IMP biosynthesis via salvage pathway in Methanocaldococcus bathoardescens

Class: Purine metabolism. Proteins placed by automatic annotation (unreviewed entries).

Sub-pathway: IMP from hypoxanthine
Step 1 of 1: hypoxanthine phosphoribosyltransferase (EC 2.4.2.8). Genes: hpt (JH146_1474, A0A076LDL7)
  GMP + diphosphate = guanine + 5-phospho-alpha-D-ribose 1-diphosphate [RHEA:25424]
  IMP + diphosphate = hypoxanthine + 5-phospho-alpha-D-ribose 1-diphosphate [RHEA:17973]
